Drug metabolism - cytochrome P450 in Corynebacterium pacaense
Subsystem of 1816684.3 (emmamglass/ProbioticsAndWomensHealth), a genome-scale metabolic model of Corynebacterium pacaense. It holds 4 reactions and 9 genes.
The model file names no subsystems; reactions are grouped by the subsystem or pathway that their identifiers have in BiGG, VMH, KEGG or MetaCyc, so a group may be only a fragment of its pathway.
Gene identifiers with a prefix, such as hya:HY04AAS1_1631, appear to be sequence matches in KEGG and can belong to other species.

1. 2-phenyl-1,3-propanediol monocarbamate:NAD+ oxidoreductase, EC 1.1.1.1
   2-Phenyl-1,3-propanediol monocarbamate + NAD <=> 3-Carbamoyl-2-phenylpropionaldehyde + NADH + H+  (cytosol)
   Genes: hya:HY04AAS1_1631 or aamy:GFC30_1926 or ccjz:ccrud_12620 or psim:KR76_22225 or reh:H16_B1699 or nzo:SAMEA4504057_0298 or cig:E7741_02335

2. 4-hydroxy-5-phenyltetrahydro-1,3-oxazin-2-one:NAD+ oxidoreductase, EC 1.1.1.1
   4-Hydroxy-5-phenyltetrahydro-1,3-oxazin-2-one + NAD => 5-Phenyl-1,3-oxazinane-2,4-dione + NADH + H+  (cytosol)
   Genes: hya:HY04AAS1_1631 or aamy:GFC30_1926 or ccjz:ccrud_12620 or psim:KR76_22225 or reh:H16_B1699 or nzo:SAMEA4504057_0298 or cig:E7741_02335

3. alcophosphamide:NAD+ oxidoreductase, EC 1.1.1.1
   Aldophosphamide + NADH + H+ <=> Alcophosphamide + NAD  (cytosol)
   Genes: hya:HY04AAS1_1631 or aamy:GFC30_1926 or ccjz:ccrud_12620 or psim:KR76_22225 or reh:H16_B1699 or nzo:SAMEA4504057_0298 or cig:E7741_02335

4. tamoxifen,NADPH:oxygen oxidoreductase (N-oxide-forming), EC 1.14.13.8
   Tamoxifen + NADPH + O2 <=> Tamoxifen N-oxide + H2O + NADP  (cytosol)
   Genes: kit:CFP65_0598 or mpro:BJP34_15350